L-proline biosynthesis in Plasmodium yoelii 17X

Class: Amino-acid biosynthesis. Proteins placed by automatic annotation (unreviewed entries).

Sub-pathway: L-glutamate 5-semialdehyde from L-ornithine
Step 1 of 1: ornithine aminotransferase (EC 2.6.1.13). Genes: YYC_00160 (V7PUS3)
  a 2-oxocarboxylate + L-ornithine = L-glutamate 5-semialdehyde + an L-alpha-amino acid [RHEA:13877]
  L-ornithine + 2-oxoglutarate = L-glutamate 5-semialdehyde + L-glutamate [RHEA:25160]

Sub-pathway: L-proline from L-glutamate 5-semialdehyde
Step 1 of 1: pyrroline-5-carboxylate reductase (EC 1.5.1.2). Genes: YYC_01951 (V7PQG9)
  L-proline + NADP(+) = (S)-1-pyrroline-5-carboxylate + NADPH + 2 H(+) [RHEA:14109]
